RNA biosynthesis > RNA polymerase II-dependent transcription > transcription initiation > TFIIh basal transcription factor complex > core module > component SSL2/XPB
Physcomitrium patens, MapMan bin assignment (MapMan store resource 542)

Identifier: 15.3.3.5.1.3
Parent bin: RNA biosynthesis > RNA polymerase II-dependent transcription > transcription initiation > TFIIh basal transcription factor complex > core module

Genes assigned to this bin (1):
- pp3c6_13890v3.1
